Initiation of transcription and translation elongation at the HIV-1 LTR
Organism: Equus caballus. WikiPathways WP3414.
This pathway was inferred from Homo sapiens pathway WP3414.gpml (WP3414_r142103) with a 86.0% conversion rate.
Classified as: human immunodeficiency virus infectious disease; infectious disease pathway; disease pathway

Following cellular activation or drug treatment, NFAT and NF-kB translocate to the nucleus and bind sites at the HIV-1 LTR. NFAT and NF-kB recruit p300/CBP to the LTR, resulting in acetylation of histone tails and transcriptional activation. In the case of NF-kB, proteosomal degradation of IkBa permits NF-kB translocation and displacement of the p50 homodimers. This is followed by Tat- dependent elongation in which Tat recruits the P-TEFb complex to TAR. Cdk9 phosphorylates the CTD of RNA Pol II, resulting in increased processivity. P-TEFb phosphorylates DSIF and NELF, resulting in removal of NELF from Pol II and converting DSIF into a positive elongation factor, thereby promoting productive elongation.

Data nodes in blue represent HIV proteins.

Proteins on this pathway have targeted assays available via the CPTAC Assay Portal.

Interactions (the order is not curated; it follows the arrows of the diagram):
1. NFKBIA:RELA:NFKB1 complex leads to NFKBIA {P} (promoted by Ubiquitin; dashed line)
2. NFKBIA:RELA:NFKB1 complex + Prostratin leads to RELA:NFKB1 complex
3. NFKBIA {P} leads to Degradation
4. RELA:NFKB1 complex leads to RELA:NFKB1 complex
5. (NFATC4 {P}, NFATC3 {P}, NFATC2 {P}, NFATC1 (ATP9B) {P}) leads to (NFATC4, NFATC3, NFATC2, NFATC1 (ATP9B)) (promoted by Calcineurin complex (PPP3R1, PPP3CA, PPP3CC, PPP3CB, PPP3R2))
6. (NFATC4, NFATC3, NFATC2, NFATC1 (ATP9B)) leads to (NFATC4, NFATC3, NFATC2, NFATC1 (ATP9B))
7. Tat leads to CDK9:Tat:HEXIM1:CCNT1 complex
8. Tat leads to CDK9:CCNT1:Tat complex
9. CDK9:Tat:HEXIM1:CCNT1 complex + HMBA leads to CDK9:CCNT1:Tat complex
10. CDK9:CCNT1:Tat complex leads to CDK9:CCNT1:Tat complex
11. NFKB1 leads to HDAC:2xNFKB1 complex
12. RNA Pol II leads to NELFB:NELFA:NELFCD:NELFE complex
13. (EP300, CREBBP) leads to (CREBBP, EP300) (promoted by (NFATC4, NFATC3, NFATC2, NFATC1 (ATP9B)))
14. (CREBBP, EP300) modifies Histones {Ac}

Also drawn, without a connecting line: DSIF (SUPT4H1:SUPT5H complex); HDAC (HDAC1, HDAC2, HDAC3, HDAC4, HDAC5, HDAC7, HDAC8, HDAC9); SP1

Genes and proteins (33): NFATC4, NFATC3, NFATC2, SUPT4H1, CDK9, HDAC1, PPP3R1, NELFB, SP1, TAT, HEXIM1, PPP3CA, SUPT5H, PPP3CC, PPP3CB, EP300, CCNT1, PPP3R2, CREBBP, NELFA, NFKBIA, ATP9B, RELA, NFKB1, NELFCD, NELFE, HDAC2, HDAC3, HDAC4, HDAC5, HDAC7, HDAC8, HDAC9

Metabolites: HMBA (HMDB0041901), Prostratin (Chemspider 399975)

Diagram labels: Cytoplasm; Nucleus; HIV-1 LTR
References:
- Ruelas DS et al. (2013) An integrated overview of HIV-1 latency. Cell. PMID 24243012